Glycolysis in Chloroceryle aenea

Class: Carbohydrate degradation. Proteins placed by automatic annotation (unreviewed entries).

Sub-pathway: D-glyceraldehyde 3-phosphate and glycerone phosphate from D-glucose
Step 1 of 4: hexokinase (EC 2.7.1.1); glucokinase (EC 2.7.1.2). Genes: Hk1_1 (CHLAEN_R12185, A0A7K9TSE0)
  D-glucose + ATP = D-glucose 6-phosphate + ADP + H(+) [RHEA:17825]
  a D-hexose + ATP = a D-hexose 6-phosphate + ADP + H(+) [RHEA:22740]
Step 1 of 4: hexokinase (EC 2.7.1.1); glucokinase (EC 2.7.1.2). Genes: Hk1_0 (CHLAEN_R12182, A0A7K9TUC5)
  D-glucose + ATP = D-glucose 6-phosphate + ADP + H(+) [RHEA:17825]
  a D-hexose + ATP = a D-hexose 6-phosphate + ADP + H(+) [RHEA:22740]
  D-fructose + ATP = D-fructose 6-phosphate + ADP + H(+) [RHEA:16125]
Step 1 of 4: hexokinase (EC 2.7.1.1); glucokinase (EC 2.7.1.2); mannokinase (EC 2.7.1.7). Genes: Hk2 (CHLAEN_R04206, A0A7K9UEY1)
  D-glucose + ATP = D-glucose 6-phosphate + ADP + H(+) [RHEA:17825]
  a D-hexose + ATP = a D-hexose 6-phosphate + ADP + H(+) [RHEA:22740]
  D-fructose + ATP = D-fructose 6-phosphate + ADP + H(+) [RHEA:16125]
  D-mannose + ATP = D-mannose 6-phosphate + ADP + H(+) [RHEA:11028]
Step 2 of 4: glucose-6-phosphate isomerase (EC 5.3.1.9). Genes: Gpi (CHLAEN_R02074, A0A7K9U5P7)
  alpha-D-glucose 6-phosphate = beta-D-fructose 6-phosphate [RHEA:11816]
Step 3 of 4: 6-phosphofructokinase (EC 2.7.1.11). Genes: Pfkl (CHLAEN_R08370, A0A7K9TTQ1), Pfkp (CHLAEN_R07334, A0A7K9U7B2)
  beta-D-fructose 6-phosphate + ATP = beta-D-fructose 1,6-bisphosphate + ADP + H(+) [RHEA:16109]
Step 4 of 4: fructose-bisphosphate aldolase (EC 4.1.2.13). Genes: Aldob (CHLAEN_R03124, A0A7K9UEL1), Aldoc (CHLAEN_R08333, A0A7K9UFT9)
  beta-D-fructose 1,6-bisphosphate = D-glyceraldehyde 3-phosphate + dihydroxyacetone phosphate [RHEA:14729]

Sub-pathway: D-glyceraldehyde 3-phosphate from glycerone phosphate
Step 1 of 1: triose-phosphate isomerase (EC 5.3.1.1); methylglyoxal synthase (EC 4.2.3.3). Genes: Tpi1 (CHLAEN_R10850, A0A7K9TZ52)
  D-glyceraldehyde 3-phosphate = dihydroxyacetone phosphate [RHEA:18585]
  dihydroxyacetone phosphate = methylglyoxal + phosphate [RHEA:17937]

Sub-pathway: pyruvate from D-glyceraldehyde 3-phosphate
Step 1 of 5: glyceraldehyde-3-phosphate dehydrogenase (phosphorylating) (EC 1.2.1.12); glyceraldehyde-3-phosphate dehydrogenase (NAD(P)(+)) (phosphorylating) (EC 1.2.1.59). Genes: Gapdh (CHLAEN_R09819, A0A7K9U816)
  D-glyceraldehyde 3-phosphate + phosphate + NAD(+) = (2R)-3-phospho-glyceroyl phosphate + NADH + H(+) [RHEA:10300]
  S-nitroso-L-cysteinyl-[GAPDH] + L-cysteinyl-[protein] = L-cysteinyl-[GAPDH] + S-nitroso-L-cysteinyl-[protein] [RHEA:66684]
Step 2 of 5: phosphoglycerate kinase (EC 2.7.2.3). Genes: Pgk (CHLAEN_R07002, A0A7K9UIY8)
  (2R)-3-phosphoglycerate + ATP = (2R)-3-phospho-glyceroyl phosphate + ADP [RHEA:14801]
Step 4 of 5: phosphopyruvate hydratase (EC 4.2.1.11). Genes: Eno1 (CHLAEN_R07217, A0A7K9U9G2)
  (2R)-2-phosphoglycerate = phosphoenolpyruvate + H2O [RHEA:10164]
Step 5 of 5: pyruvate kinase (EC 2.7.1.40). Genes: Pkm (CHLAEN_R11815, A0A7K9TSH9)
  pyruvate + ATP = phosphoenolpyruvate + ADP + H(+) [RHEA:18157]

Not placed at a step:
Other members. Genes: Eno2 (CHLAEN_R10851, A0A7K9TZF4), Eno4 (CHLAEN_R02617, A0A7K9UGT3)
